phaeogem Laminaria digitata MALE: L-isoleucine degradation I
Organism: Laminaria digitata
4 reactions and 60 genes.

1. (2S,3S)-3-hydroxy-2-methylbutanoyl-CoA:NAD+ oxidoreductase (1.1.1.178-RXN)
   NAD+ + (2S,3S)-3-hydroxy-2-methylbutanoyl-CoA <-> H+ + NADH + 2-methylacetoacetyl-CoA  (cytosol)
   Genes: (L_digitata_M_contig106935_2_1 and L_digitata_M_contig76290_1_1) or (L_digitata_M_contig2174_1_1)

2. acetyl-CoA C-acyltransferase (METHYLACETOACETYLCOATHIOL-RXN)
   2-methylacetoacetyl-CoA + CoA <-> propanoyl-CoA + acetyl-CoA  (cytosol)
   Genes: (L_digitata_M_contig122043_1_1 and L_digitata_M_contig3216_8_1 and L_digitata_M_contig114451_1_1 and L_digitata_M_contig105625_1_1 and L_digitata_M_contig7837_1_1 and L_digitata_M_contig72011_1_1) or (L_digitata_M_contig30249_1_1 and L_digitata_M_contig101100_1_1) or (L_digitata_M_contig42538_1_1 and L_digitata_M_contig68791_1_1 and L_digitata_M_contig76223_1_1 and L_digitata_M_contig68954_2_1) or (L_digitata_M_contig4002_4_1) or (L_digitata_M_contig30249_1_1) or (L_digitata_M_contig68954_2_1) or (L_digitata_M_contig20844_1_1) or (L_digitata_M_contig3216_8_1) or (L_digitata_M_contig48603_1_1) or (L_digitata_M_contig136550_1_1) or (L_digitata_M_contig144441_1_1 and L_digitata_M_contig144417_1_1 and L_digitata_M_contig48041_1_1) or (L_digitata_M_contig96531_1_1) or (L_digitata_M_contig122043_1_1 and L_digitata_M_contig3216_8_1 and L_digitata_M_contig114451_1_1 and L_digitata_M_contig105625_1_1 and L_digitata_M_contig7837_1_1) or (L_digitata_M_contig72011_1_1) or (L_digitata_M_contig57459_2_1) or (L_digitata_M_contig30249_1_1 and L_digitata_M_contig101100_1_1 and L_digitata_M_contig48603_1_1) or (L_digitata_M_contig119066_1_1) or (L_digitata_M_contig122854_1_1) or (L_digitata_M_contig115545_1_1 and L_digitata_M_contig137353_1_1) or (L_digitata_M_contig105625_1_1 and L_digitata_M_contig122043_1_1 and L_digitata_M_contig114451_1_1) or (L_digitata_M_contig30249_2_1 and L_digitata_M_contig22025_2_1 and L_digitata_M_contig122854_1_1) or (L_digitata_M_contig42538_1_1) or (L_digitata_M_contig101100_1_1) or (L_digitata_M_contig70677_1_1 and L_digitata_M_contig52275_1_1 and L_digitata_M_contig4002_4_1) or (L_digitata_M_contig22025_2_1 and L_digitata_M_contig123222_1_1 and L_digitata_M_contig122854_1_1 and L_digitata_M_contig30249_2_1 and L_digitata_M_contig115545_1_1 and L_digitata_M_contig137353_1_1 and L_digitata_M_contig96531_1_1) or (L_digitata_M_contig76290_2_1) or (L_digitata_M_contig152659_2_1) or (L_digitata_M_contig78691_1_1)

3. 2-methylacyl-CoA dehydrogenase (2-METHYLACYL-COA-DEHYDROGENASE-RXN)
   (2S)-2-methylbutanoyl-CoA + an oxidized electron-transfer flavoprotein + H+ <-> (E)-2-methylcrotonoyl-CoA + a reduced electron-transfer flavoprotein  (cytosol)
   Genes: (L_digitata_M_contig1366_2_1) or (L_digitata_M_contig104102_1_1) or (L_digitata_M_contig114658_2_1)

4. L-Isoleucine:2-oxoglutarate aminotransferase (BRANCHED-CHAINAMINOTRANSFERILEU-RXN)
   L-isoleucine + 2-oxoglutarate <-> L-glutamate + (3S)-3-methyl-2-oxopentanoate  (cytosol)
   Genes: (L_digitata_M_contig4683_8_1) or (L_digitata_M_contig46566_1_1) or (L_digitata_M_contig32144_1_1) or (L_digitata_M_contig36930_1_2) or (L_digitata_M_contig151505_1_1 and L_digitata_M_contig79275_1_1) or (L_digitata_M_contig32144_1_1 and L_digitata_M_contig26650_1_1 and L_digitata_M_contig46566_1_1) or (L_digitata_M_contig43883_1_1) or (L_digitata_M_contig26650_1_1 and L_digitata_M_contig46566_1_1) or (L_digitata_M_contig142538_1_1 and L_digitata_M_contig118356_2_1) or (L_digitata_M_contig142203_1_1) or (L_digitata_M_contig36930_1_2 and L_digitata_M_contig43883_1_1) or (L_digitata_M_contig150739_1_1) or (L_digitata_M_contig29830_1_1 and L_digitata_M_contig52855_1_1 and L_digitata_M_contig118356_2_1 and L_digitata_M_contig142538_1_1 and L_digitata_M_contig14592_6_1 and L_digitata_M_contig14592_8_1 and L_digitata_M_contig151505_1_1 and L_digitata_M_contig93414_1_1 and L_digitata_M_contig79275_1_1 and L_digitata_M_contig58701_3_1 and L_digitata_M_contig142203_1_1) or (L_digitata_M_contig42654_2_1 and L_digitata_M_contig73958_2_1) or (L_digitata_M_contig14592_6_1) or (L_digitata_M_contig142538_1_1) or (L_digitata_M_contig87425_1_1)

Genes: L_digitata_M_contig106935_2_1, L_digitata_M_contig76290_1_1, L_digitata_M_contig2174_1_1, L_digitata_M_contig1366_2_1, L_digitata_M_contig104102_1_1, L_digitata_M_contig114658_2_1, L_digitata_M_contig4683_8_1, L_digitata_M_contig46566_1_1, L_digitata_M_contig32144_1_1, L_digitata_M_contig36930_1_2, L_digitata_M_contig151505_1_1, L_digitata_M_contig79275_1_1, L_digitata_M_contig26650_1_1, L_digitata_M_contig43883_1_1, L_digitata_M_contig142538_1_1, L_digitata_M_contig118356_2_1, L_digitata_M_contig142203_1_1, L_digitata_M_contig150739_1_1, L_digitata_M_contig29830_1_1, L_digitata_M_contig52855_1_1, L_digitata_M_contig14592_6_1, L_digitata_M_contig14592_8_1, L_digitata_M_contig93414_1_1, L_digitata_M_contig58701_3_1, L_digitata_M_contig42654_2_1, L_digitata_M_contig73958_2_1, L_digitata_M_contig87425_1_1, L_digitata_M_contig122043_1_1, L_digitata_M_contig3216_8_1, L_digitata_M_contig114451_1_1, L_digitata_M_contig105625_1_1, L_digitata_M_contig7837_1_1, L_digitata_M_contig72011_1_1, L_digitata_M_contig30249_1_1, L_digitata_M_contig101100_1_1, L_digitata_M_contig42538_1_1, L_digitata_M_contig68791_1_1, L_digitata_M_contig76223_1_1, L_digitata_M_contig68954_2_1, L_digitata_M_contig4002_4_1, L_digitata_M_contig20844_1_1, L_digitata_M_contig48603_1_1, L_digitata_M_contig136550_1_1, L_digitata_M_contig144441_1_1, L_digitata_M_contig144417_1_1, L_digitata_M_contig48041_1_1, L_digitata_M_contig96531_1_1, L_digitata_M_contig57459_2_1, L_digitata_M_contig119066_1_1, L_digitata_M_contig122854_1_1, L_digitata_M_contig115545_1_1, L_digitata_M_contig137353_1_1, L_digitata_M_contig30249_2_1, L_digitata_M_contig22025_2_1, L_digitata_M_contig70677_1_1, L_digitata_M_contig52275_1_1, L_digitata_M_contig123222_1_1, L_digitata_M_contig76290_2_1, L_digitata_M_contig152659_2_1, L_digitata_M_contig78691_1_1